A KEGG organism pathway
Organism: Alligator mississippiensis (American alligator) (Eukaryotes > Animals > Reptiles > Crocodylia)
Derived from the reference map by orthology, which does not show that the pathway is active here.

Reactions
(Glc)3 (GlcNAc)2 (Man)9 (PP-Dol)1 + Protein asparagine => Dolichyl diphosphate + (Glc)3 (GlcNAc)2 (Man)9 (Asn)1. Protein asparagine + G00008 <=> Dolichyl diphosphate + G00009 (R05976, EC 2.4.99.18). Catalysed by dolichyl-diphosphooligosaccharide---protein glycosyltransferase subunit 4: OST4 (106740454); dolichyl-diphosphooligosaccharide---protein glycosyltransferase: STT3B (102572644), STT3A (106736773); dolichyl-diphosphooligosaccharide---protein glycosyltransferase subunit 1 (ribophorin I): RPN1 (102559149); dolichyl-diphosphooligosaccharide---protein glycosyltransferase subunit 2 (ribophorin II): RPN2 (102570053); dolichyl-diphosphooligosaccharide---protein glycosyltransferase subunit DAD1/OST2: DAD1 (102564033); dolichyl-diphosphooligosaccharide---protein glycosyltransferase subunit DDOST/WBP1: DDOST (102563575); dolichyl-diphosphooligosaccharide---protein glycosyltransferase subunit MAGT1/TUSC3: TUSC3 (102560395), MAGT1 (102572618); oligosaccharyltransferase complex subunit OSTC: OSTC (102573572); transmembrane protein 258: TMEM258 (102564520); dolichyl-diphosphooligosaccharide--protein glycosyltransferase subunit KCP2: KRTCAP2 (102573567).
(GlcNAc)2 (Man)9 (Asn)1 => (GlcNAc)2 (Man)8 (Asn)1. H2O + G00011 <=> D-Mannose + G10694 (R06722, EC 3.2.1.209). Catalysed by endoplasmic reticulum Man9GlcNAc2 1,2-alpha-mannosidase: MAN1B1 (102567138).
(GlcNAc)2 (Man)8 (Asn)1 => (GlcNAc)2 (Man)5 (Asn)1. G10694 + 3 H2O <=> G00012 + 3 D-Mannose (R12479, EC 3.2.1.113). Catalysed by mannosyl-oligosaccharide alpha-1,2-mannosidase: MAN1C1 (102558211), MAN1A1 (102563847), MAN1A2 (106736681).
(GlcNAc)2 (Man)5 (Asn)1 => (GlcNAc)3 (Man)5 (Asn)1. UDP-N-acetyl-D-glucosamine + G00012 <=> UDP + G00013 (R05983, EC 2.4.1.101). Catalysed by alpha-1,3-mannosyl-glycoprotein beta-1,2-N-acetylglucosaminyltransferase: MGAT1 (102566676).
(GlcNAc)3 (Man)5 (Asn)1 => (GlcNAc)3 (Man)3 (Asn)1. G00013 + 2 H2O <=> G00014 + 2 alpha-D-Mannose (R05984, EC 3.2.1.114). Catalysed by alpha-mannosidase II: MAN2A1 (102561641), MAN2A2 (102566705).
(GlcNAc)4 (Man)3 (Asn)1 => Core fucose. GDP-L-fucose + G00015 <=> GDP + Core fucose (R05988, EC 2.4.1.68). Catalysed by glycoprotein 6-alpha-L-fucosyltransferase: FUT8 (102562325).
Core fucose => (Gal)2 (GlcNAc)4 (LFuc)1 (Man)3 (Asn)1. 2 UDP-D-galactose + Core fucose <=> 2 UDP + G00017 (R05989, EC 2.4.1.38). Catalysed by beta-1,4-galactosyltransferase 1: B4GALT1 (102559129); beta-1,4-galactosyltransferase 2: B4GALT2 (102558168); beta-1,4-galactosyltransferase 3: 102572436.
(GlcNAc)3 (Man)3 (Asn)1 => (GlcNAc)3 (LFuc)1 (Man)3 (Asn)1. GDP-L-fucose + G00014 <=> GDP + G10770 (R09319, EC 2.4.1.68). Catalysed by glycoprotein 6-alpha-L-fucosyltransferase: FUT8.
(Gal)1 (GlcNAc)3 (LFuc)1 (Man)3 (Asn)1 => (Gal)1 (GlcNAc)2 (LFuc)1 (Man)3 (Asn)1. G13057 + H2O <=> N-Acetyl-D-glucosamine + G13058 (R09323, EC 3.2.1.52). Catalysed by hexosaminidase: BHD (102558874), HEXD (102571885).
UDP-N-acetyl-D-glucosamine + N-Acetyl-D-glucosaminyldiphosphodolichol <=> UDP + N,N'-Chitobiosyldiphosphodolichol (R05970, EC 2.4.1.141). Catalysed by beta-1,4-N-acetylglucosaminyltransferase: 102562578, ALG13 (102573320); beta-1,4-N-acetylglucosaminyltransferase: ALG14 (102575534).
GDP-D-mannose + N,N'-Chitobiosyldiphosphodolichol <=> GDP + G00003 (R05972, EC 2.4.1.142). Catalysed by beta-1,4-mannosyltransferase: ALG1 (102560208).
GDP-D-mannose + G00003 <=> GDP + G00004 (R05973, EC 2.4.1.132). Catalysed by alpha-1,3/alpha-1,6-mannosyltransferase: ALG2 (102564853).
UDP-N-acetyl-D-glucosamine + G00015 <=> UDP + G00020 (R05987, EC 2.4.1.145). Catalysed by alpha-1,3-mannosylglycoprotein beta-1,4-N-acetylglucosaminyltransferase A/B: MGAT4A (102564947), MGAT4B (102568458), MGAT4D (102570305).
G00005 + GDP-D-mannose <=> G10526 + GDP (R06127, EC 2.4.1.131). Catalysed by alpha-1,2-mannosyltransferase: ALG11 (102577351).
G10526 + GDP-D-mannose <=> G00006 + GDP (R06128, EC 2.4.1.131). Catalysed by alpha-1,2-mannosyltransferase: ALG11.
GDP-D-mannose + G00004 <=> GDP + G00005 (R06238, EC 2.4.1.257). Catalysed by alpha-1,3/alpha-1,6-mannosyltransferase: ALG2.
Dolichyl phosphate D-mannose + G00006 <=> Dolichyl phosphate + G10595 (R06258, EC 2.4.1.258). Catalysed by alpha-1,3-mannosyltransferase: ALG3 (102560066).
Dolichyl phosphate D-mannose + G10596 <=> Dolichyl phosphate + G10597 (R06260, EC 2.4.1.260). Catalysed by alpha-1,6-mannosyltransferase: ALG12 (102563831).
Dolichyl phosphate D-mannose + G10597 <=> Dolichyl phosphate + G00007 (R06261, EC 2.4.1.261). Catalysed by alpha-1,2-mannosyltransferase: ALG9 (102562344).

Interactions and regulation (reference wiring, genes placed by orthology)
MAN1B1 is linked to MAN1C1/MAN1A1/MAN1A2 (relation type not given).
MAN1C1/MAN1A1/MAN1A2 is linked to MGAT1 (relation type not given).
MGAT1 is linked to MAN2A1/MAN2A2 (relation type not given).

Other genes on the map
ST3GAL3 (102570899): N-acetyllactosaminide alpha-2,3-sialyltransferase (sialyltransferase 6) [K00781; EC 2.4.3.6]
B4GALNT3 (102563895): beta-1,4-N-acetylgalactosaminyltransferase 3 [K09656; EC 2.4.1.244]
B4GALNT4 (102569972): beta-1,4-N-acetylgalactosaminyltransferase 4 [K09657; EC 2.4.1.244]
CHST8 (102575705): carbohydrate 4-sulfotransferase 8 [K09672; EC 2.8.2.-]
CHST9 (102576214): carbohydrate 4-sulfotransferase 9 [K09673; EC 2.8.2.-]
HEXA (102577099): hexosaminidase subunit alpha [K12373; EC 3.2.1.52]
HEXB (106737106): hexosaminidase subunit beta [K12373; EC 3.2.1.52]
102563452: alpha-1,3-mannosyl-glycoprotein 4-beta-N-acetylglucosaminyltransferase C-like [K13748; EC 2.4.1.201, 2.4.1.145]

Name of this pathway: Various types of N-glycan biosynthesis - Alligator mississippiensis (American alligator)
KEGG pathway amj00513
Class: Metabolism > Glycan biosynthesis and metabolism

Modules complete in this genome
N-glycosylation by oligosaccharyltransferase (M00072)
